# Cdc25c
Organism: Rattus norvegicus (translated from human by orthology)
Modification: phosphorylation

Substrates and sites (the sources may list a subunit or partner of the modifying enzyme):
- Cdk1: Thr14 [Reactome, SIGNOR; PMID 10913154, 19574738]; Tyr15 [REACH, Reactome, SIGNOR, Sparser; PMID 10913154, 12007436, 19574738, 28264028, 32518522]